Organism: Rattus norvegicus (translated from human by orthology)
Evidence: text mining, prediction, high-throughput screens or automatic expansion of pathway diagrams; not curated as such by hand

Text-mined or predicted regulation:
1. Nfat5 (Nuclear factor of activated T-cells 5) induces transcription of [this gene product] [GEREDB; PMID 12138186]
2. Transcription factors without a cited paper, each regulates transcription of [this gene product]: A0A8I5ZMQ8, E2f4, Esr1, Foxa1, Hnf4a [PAZAR, DoRothEA confidence D]

Target: Hspa2
Identifier: P14659
Protein name: Heat shock-related 70 kDa protein 2